# Cobalamin transport and metabolism - Apodemus sylvaticus (European woodmouse)
KEGG pathway asyl04980
Organism: Apodemus sylvaticus (European woodmouse) (Eukaryotes > Animals > Mammals > Rodents)
The steps and any description are KEGG's general ones. This genome's genes are matched to them by orthology.
Class: Organismal Systems > Digestive system

Interactions and regulation (reference wiring, genes placed by orthology)
- Znf76/Znf143 binds Hcfc1.
- Znf76/Znf143 is linked to Thap11 (relation type not given).
- Hcfc1 induces expression of Mmachc.
- Mmab activates Cob(II)alamin by binding.
- Cobamide coenzyme activates Mmut.
- Cobamide coenzyme binds Mmaa.
- Mmaa binds Mmut.
- Cblif binds Cyanocobalamin/Methylcobalamin/Cobamide coenzyme.
- Tcn2 binds Cyanocobalamin/Methylcobalamin/Cobamide coenzyme.
- Tcn2 binds Cd320.
- Cd320 binds Tcn2.
- Tcn2 dissociates from Cyanocobalamin/Methylcobalamin/Cobamide coenzyme.
- Hydroxocobalamin/Cyanocobalamin/Methylcobalamin activates Mmachc by binding.
- Cob(II)alamin binds Mmadhc.
- Cob(II)alamin activates Mmadhc by binding.
- Mmadhc changes state to Cob(II)alamin.

Genes
- Mtr (127664340): 5-methyltetrahydrofolate--homocysteine methyltransferase [K00548; EC 2.1.1.13]
- Mmab (127672831): cob(I)alamin adenosyltransferase [K00798; EC 2.5.1.17]
- Mmut (127692286): methylmalonyl-CoA mutase [K01847; EC 5.4.99.2]
- Abcd4 (127687121): ATP-binding cassette, subfamily D (ALD), member 4 [K05678; EC 7.6.2.8]
- Cd320 (127670894): CD320 antigen [K06734]
- Mmaa (127671468): GTPase [K07588; EC 3.6.5.-]
- Prdx1 (127681129): (RefSeq) peroxiredoxin-1 [K13279; EC 1.11.1.24]
- Cblif (127689673): gastric intrinsic factor [K14615]
- Lmbrd1 (127692355): LMBR1 domain-containing protein 1 [K14617]
- Mmachc (127681135): cyanocobalamin reductase (cyanide-eliminating) / alkylcobalamin dealkylase [K14618; EC 1.16.1.6, 2.5.1.151]
- Tcn2 (127696126): transcobalamin-2 [K14619]
- Hcfc1 (127675802): (RefSeq) host cell factor 1 isoform X1 [K14966]
- Znf76 (127669460): zinc finger protein 143/76 [K20828]
- Znf143 (127698011): zinc finger protein 143/76 [K20828]
- Thap11 (127671840): (RefSeq) THAP domain-containing protein 11 [K23211]
- Mmadhc (127685356): cobalamin trafficking protein CblD [K26006]
